Organism: Brevibacterium casei. Proteins placed by automatic annotation (unreviewed entries).

Sub-pathway: menaquinol from 1,4-dihydroxy-2-naphthoate
Step 1 of 2: 1,4-dihydroxy-2-naphthoate polyprenyltransferase (EC 2.5.1.74). Genes: menA (I6H47_08055, A0A7T4DLE6)
  an all-trans-polyprenyl diphosphate + 1,4-dihydroxy-2-naphthoate + H(+) = a 2-demethylmenaquinol + CO2 + diphosphate [RHEA:26478]
Step 2 of 2: demethylmenaquinone methyltransferase (EC 2.1.1.163). Genes: menG (I6H47_08100, A0A7T4A223)
  a 2-demethylmenaquinol + S-adenosyl-L-methionine = a menaquinol + S-adenosyl-L-homocysteine + H(+) [RHEA:42640]

Not placed at a step:
Member: o-succinylbenzoate synthase (EC 4.2.1.113). Genes: menC (I6H47_08070, A0A7T4DKY1)
  (1R,6R)-6-hydroxy-2-succinyl-cyclohexa-2,4-diene-1-carboxylate = 2-succinylbenzoate + H2O [RHEA:10196]
Member: 2-succinyl-5-enolpyruvyl-6-hydroxy-3-cyclohexene-1-carboxylic-acid synthase (EC 2.2.1.9). Genes: menD (I6H47_08085, A0A7T4DJX0)
  isochorismate + 2-oxoglutarate + H(+) = 5-enolpyruvoyl-6-hydroxy-2-succinyl-cyclohex-3-ene-1-carboxylate + CO2 [RHEA:25593]
Member: 1,4-dihydroxy-2-naphthoyl-CoA synthase (EC 4.1.3.36). Genes: menB (I6H47_08065, A0A7T4DJV6)
  2-succinylbenzoyl-CoA + H(+) = 1,4-dihydroxy-2-naphthoyl-CoA + H2O [RHEA:26562]
Other members. Genes: menC (I6H47_02475, A0A7T4A034)

Pathway: menaquinone biosynthesis (quinol/quinone metabolism) in Brevibacterium casei.
